One subsystem of Gemmobacter-aquarius (paromita98/RECONSTRUCTION-OF-GENOME-SCALE-METABOLIC-MODEL), a genome-scale metabolic model of Paragemmobacter aquarius: 57 reactions and 10 genes.

1. Dodecanoyl-[acyl-carrier protein]:malonyl-CoA C-acyltransferase(decarboxylating, oxoacyl- and enoyl-reducing), EC 1.3.1.9
   H+ + NADH + (2E)-Dodecenoyl-[acp] → NAD + Dodecanoyl-ACP  (cytosol)
   Genes: NZ_CP028918_1_1545898_1545125 or NZ_CP028918_1_2648561_2649319 or NZ_CP028918_1_2679812_2681389 or NZ_CP028918_1_485631_487130
   KEGG R04724; MetaNetX MNXR109080

2. dodecanoyl-[acyl-carrier-protein]:malonyl-[acyl-carrier-protein] C-acyltransferase (decarboxylating), EC 2.3.1.179, 2.3.1.41
   H+ + Dodecanoyl-ACP + Malonyl-acyl-carrierprotein- → CO2 + 3-oxotetradecanoyl-acp + ACP  (cytosol)
   Genes: NZ_CP028918_1_1658668_1657700 or NZ_CP028918_1_1807571_1806372 or NZ_CP028918_1_2268821_2267562 or NZ_CP028918_1_2647274_2648494 or NZ_CP028918_1_2679812_2681389 or NZ_CP028918_1_485631_487130
   KEGG R04726; MetaNetX MNXR109082

3. (3R)-3-Hydroxytetradecanoyl-[acyl-carrier-protein]:NADP+ oxidoreductase, EC 1.1.1.100
   NADP + HMA ⇌ H+ + NADPH + 3-oxotetradecanoyl-acp  (cytosol)
   Genes: NZ_CP028918_1_2271131_2270397 or NZ_CP028918_1_2679812_2681389 or NZ_CP028918_1_485631_487130
   KEGG R04566; MetaNetX MNXR94944

4. (3R)-3-Hydroxybutanoyl-[acyl-carrier-protein] hydro-lyase, EC 4.2.1.59, 4.2.1.58, 4.2.1.60, 4.2.1.61
   (R)-3-Hydroxybutanoyl-[acyl-carrier protein] → H2O + But-2-enoyl-[acyl-carrier protein]  (cytosol)
   Genes: NZ_CP028918_1_2645518_2646021
   KEGG R04428; MetaNetX MNXR94886

5. Butyryl-[acyl-carrier protein]:malonyl-CoA C-acyltransferase(decarboxylating, oxoacyl- and enoyl-reducing), EC 1.3.1.9
   H+ + NADH + But-2-enoyl-[acyl-carrier protein] → NAD + Butyryl-ACP  (cytosol)
   Genes: NZ_CP028918_1_1545898_1545125 or NZ_CP028918_1_2648561_2649319 or NZ_CP028918_1_2679812_2681389 or NZ_CP028918_1_485631_487130
   KEGG R04429; MetaNetX MNXR108883

6. butyryl-[acyl-carrier protein]:malonyl-[acyl-carrier-protein] C-acyltransferase (decarboxylating), EC 2.3.1.179, 2.3.1.41
   H+ + Butyryl-ACP + Malonyl-acyl-carrierprotein- → CO2 + 3-Oxohexanoyl-[acp] + ACP  (cytosol)
   Genes: NZ_CP028918_1_1658668_1657700 or NZ_CP028918_1_1807571_1806372 or NZ_CP028918_1_2268821_2267562 or NZ_CP028918_1_2647274_2648494 or NZ_CP028918_1_2679812_2681389 or NZ_CP028918_1_485631_487130
   KEGG R04952; MetaNetX MNXR109245

7. (3R)-3-Hydroxyhexanoyl-[acyl-carrier-protein]:NADP+ oxidoreductase, EC 1.1.1.100
   NADP + D-3-Hydroxyhexanoyl-[acp] ⇌ H+ + NADPH + 3-Oxohexanoyl-[acp]  (cytosol)
   Genes: NZ_CP028918_1_2271131_2270397 or NZ_CP028918_1_2679812_2681389 or NZ_CP028918_1_485631_487130
   KEGG R04953; MetaNetX MNXR94952

8. 3-hydroxyacyl-[acyl-carrier-protein] dehydratase (n-C4:0), EC 4.2.1.59, 4.2.1.58, 4.2.1.60, 4.2.1.61
   (R)-3-Hydroxyacyl-[acyl-carrier protein] ⇌ H2O + But-2-enoyl-[acyl-carrier protein]  (cytosol)
   Genes: NZ_CP028918_1_2645518_2646021

9. (3R)-3-Hydroxybutanoyl-[acyl-carrier-protein] hydro-lyase, EC 4.2.1.59, 4.2.1.58, 4.2.1.60, 4.2.1.61
   D-3-Hydroxyhexanoyl-[acp] ⇌ H2O + (2E)-Hexenoyl-[acp]  (cytosol)
   Genes: NZ_CP028918_1_2645518_2646021 or NZ_CP028918_1_2679812_2681389 or NZ_CP028918_1_485631_487130
   KEGG R04954; MetaNetX MNXR94887

10. Hexanoyl-[acyl-carrier protein]:malonyl-CoA C-acyltransferase(decarboxylating, oxoacyl- and enoyl-reducing), EC 1.3.1.9
   H+ + NADH + (2E)-Hexenoyl-[acp] → NAD + Hexanoyl-ACP  (cytosol)
   Genes: NZ_CP028918_1_1545898_1545125 or NZ_CP028918_1_2648561_2649319 or NZ_CP028918_1_2679812_2681389 or NZ_CP028918_1_485631_487130
   KEGG R04955; MetaNetX MNXR109246

11. hexanoyl-[acyl-carrier protein]:malonyl-[acyl-carrier-protein] C-acyltransferase (decarboxylating), EC 2.3.1.179, 2.3.1.41
   H+ + Hexanoyl-ACP + Malonyl-acyl-carrierprotein- → CO2 + 3-oxooctanoyl-acp + ACP  (cytosol)
   Genes: NZ_CP028918_1_1658668_1657700 or NZ_CP028918_1_1807571_1806372 or NZ_CP028918_1_2268821_2267562 or NZ_CP028918_1_2647274_2648494 or NZ_CP028918_1_2679812_2681389 or NZ_CP028918_1_485631_487130
   KEGG R04957; MetaNetX MNXR109248

12. (3R)-3-Hydroxyoctanoyl-[acyl-carrier-protein]:NADP+ oxidoreductase, EC 1.1.1.100
   NADP + (R)-3-Hydroxyoctanoyl-[acyl-carrier protein] ⇌ H+ + NADPH + 3-oxooctanoyl-acp  (cytosol)
   Genes: NZ_CP028918_1_2271131_2270397 or NZ_CP028918_1_2679812_2681389 or NZ_CP028918_1_485631_487130
   KEGG R04536; MetaNetX MNXR94953

13. (3R)-3-Hydroxypalmitoyl-[acyl-carrier-protein] hydro-lyase, EC 4.2.1.59, 4.2.1.58, 4.2.1.60, 4.2.1.61
   R-3-hydroxypalmitoyl-acyl-carrierprotein- ⇌ H2O + (2E)-Hexadecenoyl-[acp]  (cytosol)
   Genes: NZ_CP028918_1_2645518_2646021 or NZ_CP028918_1_2679812_2681389 or NZ_CP028918_1_485631_487130
   KEGG R04544; MetaNetX MNXR94881

14. Hexadecanoyl-[acyl-carrier protein]:malonyl-CoA C-acyltransferase(decarboxylating, oxoacyl- and enoyl-reducing), EC 1.3.1.9
   H+ + NADH + (2E)-Hexadecenoyl-[acp] → NAD + hexadecanoyl-acp  (cytosol)
   Genes: NZ_CP028918_1_1545898_1545125 or NZ_CP028918_1_2648561_2649319 or NZ_CP028918_1_2679812_2681389 or NZ_CP028918_1_485631_487130
   KEGG R04969; MetaNetX MNXR109258

15. trans hexadecenoyl-[acp] reductase, EC 1.3.1.9
   H+ + NADH + (2E)-Hexadecenoyl-[acp] → NAD + Palmitoyl-ACP  (cytosol)
   Genes: NZ_CP028918_1_1545898_1545125 or NZ_CP028918_1_2648561_2649319

16. 3-oxoacyl-[acyl-carrier-protein] synthase (n-C18:0), EC 2.3.1.179, 2.3.1.41
   H+ + Malonyl-acyl-carrierprotein- + Palmitoyl-ACP → CO2 + ACP + 3-Oxooctadecanoyl-[acyl-carrier protein]  (cytosol)
   Genes: NZ_CP028918_1_1807571_1806372 or NZ_CP028918_1_2268821_2267562 or NZ_CP028918_1_2647274_2648494

17. 3-oxoacyl-[acyl-carrier-protein] reductase (n-C18:0), EC 1.1.1.100
   H+ + NADPH + 3-Oxooctadecanoyl-[acyl-carrier protein] ⇌ NADP + R-3-Hydroxyoctadecanoyl-acyl-carrierprotein-  (cytosol)
   Genes: NZ_CP028918_1_2271131_2270397

18. 3-hydroxyacyl-[acyl-carrier-protein] dehydratase (n-C18:0), EC 4.2.1.59, 4.2.1.58, 4.2.1.60, 4.2.1.61
   R-3-Hydroxyoctadecanoyl-acyl-carrierprotein- → H2O + trans-octadec-2-enoyl-[acyl-carrier protein]  (cytosol)
   Genes: NZ_CP028918_1_2645518_2646021
   KEGG R07764; MetaNetX MNXR94883

19. (3R)-3-Hydroxybutanoyl-[acyl-carrier-protein] hydro-lyase, EC 4.2.1.59, 4.2.1.58, 4.2.1.60, 4.2.1.61
   (R)-3-Hydroxyoctanoyl-[acyl-carrier protein] → H2O + (2E)-Octenoyl-[acp]  (cytosol)
   Genes: NZ_CP028918_1_2645518_2646021 or NZ_CP028918_1_2679812_2681389 or NZ_CP028918_1_485631_487130
   KEGG R04537; MetaNetX MNXR94888

20. Octanoyl-[acyl-carrier protein]:malonyl-CoA C-acyltransferase(decarboxylating, oxoacyl- and enoyl-reducing), EC 1.3.1.9
   H+ + NADH + (2E)-Octenoyl-[acp] → NAD + Octanoyl-ACP  (cytosol)
   Genes: NZ_CP028918_1_1545898_1545125 or NZ_CP028918_1_2648561_2649319 or NZ_CP028918_1_2679812_2681389 or NZ_CP028918_1_485631_487130
   KEGG R04958; MetaNetX MNXR109249

21. Octanoyl-[acyl-carrier protein]:malonyl-[acyl-carrier-protein] C-acyltransferase (decarboxylating), EC 2.3.1.179, 2.3.1.41
   H+ + Octanoyl-ACP + Malonyl-acyl-carrierprotein- → CO2 + 3-oxodecanoyl-acp + ACP  (cytosol)
   Genes: NZ_CP028918_1_1658668_1657700 or NZ_CP028918_1_1807571_1806372 or NZ_CP028918_1_2268821_2267562 or NZ_CP028918_1_2647274_2648494 or NZ_CP028918_1_2679812_2681389 or NZ_CP028918_1_485631_487130
   KEGG R04960; MetaNetX MNXR109251

22. (3R)-3-Hydroxydecanoyl-[acyl-carrier-protein]:NADP+ oxidoreductase, EC 1.1.1.100
   H+ + NADPH + 3-oxodecanoyl-acp → NADP + (R)-3-Hydroxydecanoyl-[acyl-carrier protein]  (cytosol)
   Genes: NZ_CP028918_1_2271131_2270397 or NZ_CP028918_1_2679812_2681389 or NZ_CP028918_1_485631_487130
   KEGG R04534; MetaNetX MNXR94941

23. (3R)-3-Hydroxybutanoyl-[acyl-carrier-protein] hydro-lyase, EC 4.2.1.59, 4.2.1.58, 4.2.1.60, 4.2.1.61
   (R)-3-Hydroxydecanoyl-[acyl-carrier protein] ⇌ H2O + (2E)-Decenoyl-[acp]  (cytosol)
   Genes: NZ_CP028918_1_2645518_2646021 or NZ_CP028918_1_2679812_2681389 or NZ_CP028918_1_485631_487130
   KEGG R04535; MetaNetX MNXR94876

24. Decanoyl-[acyl-carrier protein]:malonyl-CoA C-acyltransferase(decarboxylating, oxoacyl- and enoyl-reducing), EC 1.3.1.9
   H+ + NADH + (2E)-Decenoyl-[acp] → NAD + Decanoyl-ACP  (cytosol)
   Genes: NZ_CP028918_1_1545898_1545125 or NZ_CP028918_1_2648561_2649319 or NZ_CP028918_1_2679812_2681389 or NZ_CP028918_1_485631_487130
   KEGG R04961; MetaNetX MNXR109252

25. Decanoyl-[acyl-carrier protein]:malonyl-[acyl-carrier-protein] C-acyltransferase (decarboxylating), EC 2.3.1.179, 2.3.1.41
   H+ + Decanoyl-ACP + Malonyl-acyl-carrierprotein- → CO2 + 3-oxododecanoyl-acp + ACP  (cytosol)
   Genes: NZ_CP028918_1_1658668_1657700 or NZ_CP028918_1_1807571_1806372 or NZ_CP028918_1_2268821_2267562 or NZ_CP028918_1_2647274_2648494 or NZ_CP028918_1_2679812_2681389 or NZ_CP028918_1_485631_487130
   KEGG R04963; MetaNetX MNXR109254

26. (3R)-3-Hydroxydodecanoyl-[acyl-carrier-protein]:NADP+ oxidoreductase, EC 1.1.1.100
   NADP + D-3-Hydroxydodecanoyl-[acp] ⇌ H+ + NADPH + 3-oxododecanoyl-acp  (cytosol)
   Genes: NZ_CP028918_1_2271131_2270397 or NZ_CP028918_1_2679812_2681389 or NZ_CP028918_1_485631_487130
   KEGG R04964; MetaNetX MNXR94942

27. (3R)-3-Hydroxypalmitoyl-[acyl-carrier-protein] hydro-lyase, EC 4.2.1.59, 4.2.1.58, 4.2.1.60, 4.2.1.61
   HMA ⇌ H2O + (2E)-Tetradecenoyl-[acp]  (cytosol)
   Genes: NZ_CP028918_1_2645518_2646021 or NZ_CP028918_1_2679812_2681389 or NZ_CP028918_1_485631_487130
   KEGG R04568; MetaNetX MNXR94879

28. Tetradecanoyl-[acyl-carrier protein]:malonyl-CoA C-acyltransferase(decarboxylating, oxoacyl- and enoyl-reducing), EC 1.3.1.9
   H+ + NADH + (2E)-Tetradecenoyl-[acp] → NAD + Myristoyl-ACP  (cytosol)
   Genes: NZ_CP028918_1_1545898_1545125 or NZ_CP028918_1_2648561_2649319 or NZ_CP028918_1_2679812_2681389 or NZ_CP028918_1_485631_487130
   KEGG R04966; MetaNetX MNXR109255

29. Tetradecanoyl-[acyl-carrier protein]:malonyl-[acyl-carrier-protein] C-acyltransferase (decarboxylating), EC 2.3.1.179, 2.3.1.41
   H+ + Myristoyl-ACP + Malonyl-acyl-carrierprotein- → CO2 + 3-oxohexadecanoyl-acp + ACP  (cytosol)
   Genes: NZ_CP028918_1_1658668_1657700 or NZ_CP028918_1_1807571_1806372 or NZ_CP028918_1_2268821_2267562 or NZ_CP028918_1_2647274_2648494 or NZ_CP028918_1_2679812_2681389 or NZ_CP028918_1_485631_487130
   KEGG R04968; MetaNetX MNXR109257

30. (3R)-3-Hydroxypalmitoyl-[acyl-carrier-protein]:NADP+ oxidoreductase, EC 1.1.1.100
   NADP + R-3-hydroxypalmitoyl-acyl-carrierprotein- ⇌ H+ + NADPH + 3-oxohexadecanoyl-acp  (cytosol)
   Genes: NZ_CP028918_1_2271131_2270397 or NZ_CP028918_1_2679812_2681389 or NZ_CP028918_1_485631_487130
   KEGG R04543; MetaNetX MNXR94946

31. (3R)-3-Hydroxybutanoyl-[acyl-carrier protein]:NADP+ oxidoreductase, EC 1.1.1.100
   NADP + (R)-3-Hydroxybutanoyl-[acyl-carrier protein] ⇌ H+ + NADPH + Acetoacetyl-ACP  (cytosol)
   Genes: NZ_CP028918_1_2271131_2270397 or NZ_CP028918_1_2679812_2681389 or NZ_CP028918_1_485631_487130
   KEGG R04533; MetaNetX MNXR94951

32. acyl-[acyl-carrier-protein]:NAD+ oxidoreductase, EC 1.3.1.9
   H+ + NADH + trans-2,3-Dehydroacyl-[acyl-carrier protein] → NAD + Acyl-[acyl-carrier protein]  (cytosol)
   Genes: NZ_CP028918_1_1545898_1545125 or NZ_CP028918_1_2648561_2649319
   KEGG R01403; MetaNetX MNXR106970

33. (3R)-3-Hydroxypalmitoyl-[acyl-carrier protein] hydro-lyase, EC 4.2.1.59, 4.2.1.58, 4.2.1.60, 4.2.1.61
   R-3-hydroxypalmitoyl-acyl-carrierprotein- ⇌ H2O + 2-Hexadecenoyl-[acyl-carrier protein]  (cytosol)
   Genes: NZ_CP028918_1_2645518_2646021

34. rxn07579, EC 1.3.1.9
   H+ + NADH + (2E)-Octadecenoyl-[acp] → NAD + Stearoyl-[acyl-carrier protein]  (cytosol)
   Genes: NZ_CP028918_1_1545898_1545125 or NZ_CP028918_1_2648561_2649319
   KEGG R07765; MetaNetX MNXR111353

35. 3-oxoacyl-[acyl-carrier-protein] synthase (n-C12:1), EC 2.3.1.179, 2.3.1.41
   H+ + Malonyl-acyl-carrierprotein- + cis-dec-3-enoyl-[acyl-carrier protein] → CO2 + ACP + 3-oxo-cis-dodec-5-enoyl-[acyl-carrier protein]  (cytosol)
   Genes: NZ_CP028918_1_1807571_1806372 or NZ_CP028918_1_2268821_2267562 or NZ_CP028918_1_2647274_2648494

36. 3-oxoacyl-[acyl-carrier-protein] reductase (n-C12:1), EC 1.1.1.100
   H+ + NADPH + 3-oxo-cis-dodec-5-enoyl-[acyl-carrier protein] ⇌ NADP + (R)-3-hydroxy-cis-dodec-5-enoyl-[acyl-carrier protein]  (cytosol)
   Genes: NZ_CP028918_1_2271131_2270397

37. 3-hydroxyacyl-[acyl-carrier-protein] dehydratase (n-C12:1), EC 4.2.1.59, 4.2.1.58, 4.2.1.60, 4.2.1.61
   (R)-3-hydroxy-cis-dodec-5-enoyl-[acyl-carrier protein] → H2O + trans-3-cis-5-dodecenoyl-[acyl-carrier protein]  (cytosol)
   Genes: NZ_CP028918_1_2645518_2646021

38. enoyl-[acyl-carrier-protein] reductase (NADH) (n-C12:1), EC 1.3.1.9
   H+ + NADH + trans-3-cis-5-dodecenoyl-[acyl-carrier protein] ⇌ NAD + cis-dodec-5-enoyl-[acyl-carrier protein]  (cytosol)
   Genes: NZ_CP028918_1_1545898_1545125 or NZ_CP028918_1_2648561_2649319

39. 3-oxoacyl-[acyl-carrier-protein] synthase (n-C14:1), EC 2.3.1.179, 2.3.1.41
   H+ + Malonyl-acyl-carrierprotein- + cis-dodec-5-enoyl-[acyl-carrier protein] → CO2 + ACP + 3-oxo-cis-myristol-7-eoyl-[acyl-carrier protein]  (cytosol)
   Genes: NZ_CP028918_1_1807571_1806372 or NZ_CP028918_1_2268821_2267562 or NZ_CP028918_1_2647274_2648494

40. 3-oxoacyl-[acyl-carrier-protein] reductase (n-C14:1), EC 1.1.1.100
   H+ + NADPH + 3-oxo-cis-myristol-7-eoyl-[acyl-carrier protein] ⇌ NADP + (R)-3-hydroxy-cis-myristol-7-eoyl-[acyl-carrier protein]  (cytosol)
   Genes: NZ_CP028918_1_2271131_2270397

41. 3-hydroxyacyl-[acyl-carrier-protein] dehydratase (n-C14:1), EC 4.2.1.59, 4.2.1.58, 4.2.1.60, 4.2.1.61
   (R)-3-hydroxy-cis-myristol-7-eoyl-[acyl-carrier protein] → H2O + trans-3-cis-7-myristoleoyl-[acyl-carrier protein]  (cytosol)
   Genes: NZ_CP028918_1_2645518_2646021

42. enoyl-[acyl-carrier-protein] reductase (NADH) (n-C14:1), EC 1.3.1.9
   H+ + NADH + trans-3-cis-7-myristoleoyl-[acyl-carrier protein] ⇌ NAD + Tetradecenoyl-ACP  (cytosol)
   Genes: NZ_CP028918_1_1545898_1545125 or NZ_CP028918_1_2648561_2649319

43. 3-oxoacyl-[acyl-carrier-protein] synthase (n-C16:1), EC 2.3.1.179, 2.3.1.41
   H+ + Malonyl-acyl-carrierprotein- + Tetradecenoyl-ACP → CO2 + ACP + 3-oxo-cis-palm-9-eoyl-[acyl-carrier protein]  (cytosol)
   Genes: NZ_CP028918_1_1807571_1806372 or NZ_CP028918_1_2268821_2267562 or NZ_CP028918_1_2647274_2648494

44. 3-oxoacyl-[acyl-carrier-protein] reductase (n-C16:1), EC 1.1.1.100
   H+ + NADPH + 3-oxo-cis-palm-9-eoyl-[acyl-carrier protein] ⇌ NADP + (R)-3-hydroxy-cis-palm-9-eoyl-[acyl-carrier protein]  (cytosol)
   Genes: NZ_CP028918_1_2271131_2270397

45. 3-hydroxyacyl-[acyl-carrier-protein] dehydratase (n-C16:1), EC 4.2.1.59, 4.2.1.58, 4.2.1.60, 4.2.1.61
   (R)-3-hydroxy-cis-palm-9-eoyl-[acyl-carrier protein] → H2O + trans-3-cis-9-palmitoleoyl-[acyl-carrier protein]  (cytosol)
   Genes: NZ_CP028918_1_2645518_2646021

46. enoyl-[acyl-carrier-protein] reductase (NADH) (n-C16:1), EC 1.3.1.9
   H+ + NADH + trans-3-cis-9-palmitoleoyl-[acyl-carrier protein] ⇌ NAD + Hexadecenoyl-ACP  (cytosol)
   Genes: NZ_CP028918_1_1545898_1545125 or NZ_CP028918_1_2648561_2649319

47. 3-oxoacyl-[acyl-carrier-protein] synthase (n-C18:1), EC 2.3.1.179, 2.3.1.41
   H+ + Malonyl-acyl-carrierprotein- + Hexadecenoyl-ACP → CO2 + ACP + 3-oxo-cis-vacc-11-enoyl-[acyl-carrier protein]  (cytosol)
   Genes: NZ_CP028918_1_1807571_1806372 or NZ_CP028918_1_2268821_2267562 or NZ_CP028918_1_2647274_2648494

48. 3-oxoacyl-[acyl-carrier-protein] reductase (n-C18:1), EC 1.1.1.100
   H+ + NADPH + 3-oxo-cis-vacc-11-enoyl-[acyl-carrier protein] ⇌ NADP + (R)-3-hydroxy-cis-vacc-11-enoyl-[acyl-carrier protein]  (cytosol)
   Genes: NZ_CP028918_1_2271131_2270397

49. 3-hydroxyacyl-[acyl-carrier-protein] dehydratase (n-C18:1), EC 4.2.1.59, 4.2.1.58, 4.2.1.60, 4.2.1.61
   (R)-3-hydroxy-cis-vacc-11-enoyl-[acyl-carrier protein] → H2O + trans-3-cis-11-vacceoyl-[acyl-carrier protein]  (cytosol)
   Genes: NZ_CP028918_1_2645518_2646021

50. enoyl-[acyl-carrier-protein] reductase (NADH) (n-C18:1), EC 1.3.1.9
   H+ + NADH + trans-3-cis-11-vacceoyl-[acyl-carrier protein] ⇌ NAD + Octadecenoyl-ACP  (cytosol)
   Genes: NZ_CP028918_1_1545898_1545125 or NZ_CP028918_1_2648561_2649319

51. b-ketoacyl synthetase (Iso-C14:0), EC 2.3.1.179, 2.3.1.41
   12 H+ + 8 NADPH + 4 Malonyl-acyl-carrierprotein- + Iso-C6:0 ACP → 4 H2O + 4 CO2 + 8 NADP + 4 ACP + Iso-C14:0 ACP  (cytosol)
   Genes: NZ_CP028918_1_1807571_1806372 or NZ_CP028918_1_2268821_2267562 or NZ_CP028918_1_2647274_2648494

52. b-ketoacyl synthetase (Iso-C15:0), EC 2.3.1.179, 2.3.1.41
   12 H+ + 8 NADPH + 4 Malonyl-acyl-carrierprotein- + Iso-C7:0 ACP → 4 H2O + 4 CO2 + 8 NADP + 4 ACP + iso-C15:0 ACP  (cytosol)
   Genes: NZ_CP028918_1_1807571_1806372 or NZ_CP028918_1_2268821_2267562 or NZ_CP028918_1_2647274_2648494

53. b-ketoacyl synthetase (C15:0), EC 2.3.1.179, 2.3.1.41
   15 H+ + 10 NADPH + 5 Malonyl-acyl-carrierprotein- + Fatty Acid (n-C5:0 ACP) → 5 H2O + 5 CO2 + 10 NADP + 5 ACP + pentadecanoyl-ACP (n-C15:0ACP)  (cytosol)
   Genes: NZ_CP028918_1_1807571_1806372 or NZ_CP028918_1_2268821_2267562 or NZ_CP028918_1_2647274_2648494

54. b-ketoacyl synthetase (Iso-C16:0), EC 2.3.1.179, 2.3.1.41
   15 H+ + 10 NADPH + 5 Malonyl-acyl-carrierprotein- + Iso-C6:0 ACP → 5 H2O + 5 CO2 + 10 NADP + 5 ACP + Iso-C16:0 ACP  (cytosol)
   Genes: NZ_CP028918_1_1807571_1806372 or NZ_CP028918_1_2268821_2267562 or NZ_CP028918_1_2647274_2648494

55. b-ketoacyl synthetase (C17:0), EC 2.3.1.179, 2.3.1.41
   18 H+ + 12 NADPH + 6 Malonyl-acyl-carrierprotein- + Fatty Acid (n-C5:0 ACP) → 6 H2O + 6 CO2 + 12 NADP + 6 ACP + heptadecanoyl-ACP (n-C17:0ACP)  (cytosol)
   Genes: NZ_CP028918_1_1807571_1806372 or NZ_CP028918_1_2268821_2267562 or NZ_CP028918_1_2647274_2648494

56. MALONYL-ACPDECARBOX-RXN, EC 2.3.1.179, 2.3.1.41
   H+ + Malonyl-acyl-carrierprotein- → CO2 + Acetyl-ACP  (cytosol)
   Genes: NZ_CP028918_1_1807571_1806372 or NZ_CP028918_1_2268821_2267562 or NZ_CP028918_1_2647274_2648494

57. Acyl-[acyl-carrier-protein]:malonyl-[acyl-carrier-protein] C-acyltransferase (decarboxylating), EC 2.3.1.179, 2.3.1.41
   H+ + Malonyl-acyl-carrierprotein- + Acetyl-ACP → CO2 + Acetoacetyl-ACP + ACP  (cytosol)
   Genes: NZ_CP028918_1_1658668_1657700 or NZ_CP028918_1_1807571_1806372 or NZ_CP028918_1_2268821_2267562 or NZ_CP028918_1_2647274_2648494 or NZ_CP028918_1_2679812_2681389 or NZ_CP028918_1_485631_487130
   KEGG R04355; MetaNetX MNXR100912

Subsystem: oleate biosynthesis IV (anaerobic)